A KEGG organism pathway
Organism: Arthrobacter koreensis (Prokaryotes > Bacteria > Actinomycetota > Arthrobacter)
Derived from the reference map by orthology, which does not show that the pathway is active here.
Only part of this genome's gene assignments is listed here.

## Interactions and regulation (reference wiring, genes placed by orthology)
- mtrB activates mtrA by phosphorylation.
- mtrA induces expression of dnaA.

## Genes
- narH (N9A08_13505): nitrate reductase / nitrite oxidoreductase, beta subunit [K00371; EC 1.7.5.1, 1.7.99.-]
- narI (N9A08_13495): nitrate reductase gamma subunit [K00374; EC 1.7.5.1, 1.7.99.-]
- cydB (N9A08_06895): cytochrome bd ubiquinol oxidase subunit II [K00426; EC 7.1.1.7]
- N9A08_12435: acetyl-CoA C-acetyltransferase [K00626; EC 2.3.1.9]
- glsA (N9A08_04295): glutaminase A [K01425; EC 3.5.1.2]
- glsA (N9A08_07825): glutaminase A [K01425; EC 3.5.1.2]
- kdpA (N9A08_02215): potassium-transporting ATPase potassium-binding subunit [K01546]
- kdpB (N9A08_02210): potassium-transporting ATPase ATP-binding subunit [K01547; EC 7.2.2.6]
- wecB (N9A08_10095): UDP-N-acetylglucosamine 2-epimerase (non-hydrolysing) [K01791; EC 5.1.3.14]
- N9A08_06750: glutamine synthetase family protein [K01915; EC 6.3.1.2]
- glnA (N9A08_06775): type I glutamate--ammonia ligase [K01915; EC 6.3.1.2]
- pstS (N9A08_00585): phosphate transport system substrate-binding protein [K02040]
- pstS (N9A08_15805): phosphate transport system substrate-binding protein [K02040]
- N9A08_13445: TIGR00366 family protein [K02106]
- dnaA (N9A08_00005): chromosomal replication initiator protein [K02313]
- N9A08_02375: sigma-70 family RNA polymerase sigma factor [K02405]
- N9A08_02380: flagellin [K02406]
- wecC (N9A08_10110): UDP-N-acetyl-D-mannosaminuronic acid dehydrogenase [K02472; EC 1.1.1.336]
- N9A08_02470: motility protein A [K02556]
- csrA (N9A08_02525): carbon storage regulator [K03563]
- mtrB (N9A08_11250): two-component system, OmpR family, sensor histidine kinase MtrB [K07654; EC 2.7.13.3]
- mtrA (N9A08_11255): two-component system, OmpR family, response regulator MtrA [K07670]
- N9A08_13795: Crp/Fnr family transcriptional regulator [K10914]
- N9A08_15150: metal ABC transporter ATP-binding protein [K11603; EC 7.2.2.5]

The pathway described above: Two-component system - Arthrobacter koreensis
KEGG pathway ako02020
Class: Environmental Information Processing > Signal transduction
